Folate Metabolism in Halomonas jeotgali Hwa
Subsystem of EMBL GEMs Halomonas jeotgali Hwa, a genome-scale metabolic model of Halomonas jeotgali Hwa. It holds 12 reactions and 9 genes.
The model file names no subsystems; reactions are grouped by the subsystem or pathway that their identifiers have in BiGG, VMH, KEGG or MetaCyc, so a group may be only a fragment of its pathway.

1. Glycolaldehyde dehydrogenase, EC 1.2.1.21
   Glycolaldehyde + H2O + NAD+ => Glycolate + 2 H+ + NADH  (cytosol)

2. 2-amino-4-hydroxy-6-hydroxymethyldihydropteridine diphosphokinase
   ATP + 2 Amino 4 hydroxy 6 hydroxymethyl 7 8 dihydropteridine => AMP + H+ + 2 Amino 4 hydroxy 6 hydroxymethyl 7 8 dihydropteridine diphosphate  (cytosol)
   Genes: WP_017431305.1

3. Dihydropteroate synthase, EC 2.5.1.15
   4-Aminobenzoate + 2 Amino 4 hydroxy 6 hydroxymethyl 7 8 dihydropteridine diphosphate => Dihydropteroate + Diphosphate  (cytosol)
   Genes: WP_017431321.1

4. Dihydrofolate reductase
   7,8-Dihydrofolate + NADP+ <=> NADPH + Folate  (cytosol)

5. Folate reductase, EC 1.5.1.3
   NADPH + Folate => 7,8-Dihydrofolate + NADP+  (cytosol)
   Genes: WP_017430857.1

6. Aminomethyltransferase, EC 2.1.2.10
   5-Formyltetrahydrofolate + H+ => H2O + 5,10-Methenyltetrahydrofolate  (cytosol)
   Genes: WP_083871870.1

7. Methenyltetrahydrofolate cyclohydrolase, EC 3.5.4.9
   H2O + 5,10-Methenyltetrahydrofolate <=> 10-Formyltetrahydrofolate + H+  (cytosol)
   Genes: WP_017430319.1

8. Formyltetrahydrofolate deformylase, EC 3.5.1.10
   10-Formyltetrahydrofolate + H2O => Formate + H+ + 5,6,7,8-Tetrahydrofolate  (cytosol)
   Genes: WP_017429576.1

9. Glycine Cleavage System, EC 2.1.2.10
   Glycine + NAD+ + 5,6,7,8-Tetrahydrofolate => CO2 + 5,10-Methylenetetrahydrofolate + NADH + Ammonium  (cytosol)
   Genes: WP_017431257.1

10. Methylenetetrahydrofolate dehydrogenase (NADP), EC 1.5.1.5
   5,10-Methylenetetrahydrofolate + NADP+ <=> 5,10-Methenyltetrahydrofolate + NADPH  (cytosol)
   Genes: WP_017430319.1

11. Tetrahydrofolate aminomethyltransferase, EC 2.1.2.10
   H2O + 5,10-Methenyltetrahydrofolate => 5-Formyltetrahydrofolate + H+  (cytosol)
   Genes: WP_017430848.1

12. 5 10 methylenetetrahydrofolatereductase  NADPH, EC 1.5.1.20
   2 H+ + 5,10-Methylenetetrahydrofolate + NADPH => 5-Methyltetrahydrofolate + NADP+  (cytosol)
   Genes: WP_017429526.1

Genes: WP_017431321.1, WP_017430857.1, WP_083871870.1, WP_017429576.1, WP_017431257.1, WP_017431305.1, WP_017430319.1, WP_017429526.1, WP_017430848.1